TRNA-queuosine biosynthesis in Aquibium carbonis

Class: tRNA modification. Proteins placed by automatic annotation (unreviewed entries).

Member: tRNA-guanosine(34) preQ1 transglycosylase (EC 2.4.2.29). Genes: tgt (EJC49_09315, A0A429YZ14)
  7-aminomethyl-7-carbaguanine + guanosine(34) in tRNA = 7-aminomethyl-7-carbaguanosine(34) in tRNA + guanine [RHEA:24104]
Member: S-adenosylmethionine:tRNA ribosyltransferase-isomerase (EC 2.4.99.17). Genes: queA (EJC49_09310, A0A3S0A7V7)
  7-aminomethyl-7-carbaguanosine(34) in tRNA + S-adenosyl-L-methionine = epoxyqueuosine(34) in tRNA + adenine + L-methionine + 2 H(+) [RHEA:32155]
Member: epoxyqueuosine reductase (EC 1.17.99.6). Genes: queG (EJC49_04600, A0A429Z1N6)
  epoxyqueuosine(34) in tRNA + AH2 = queuosine(34) in tRNA + A + H2O [RHEA:32159]
